A KEGG organism pathway
Organism: Torulaspora globosa (Eukaryotes > Fungi > Ascomycetes > Saccharomycetes)
Genes are placed on KEGG's reference pathway by orthology. The organism may not use every step.

[Interactions and regulation (reference wiring, genes placed by orthology)]
4-Aminobutanoate is linked to HG536_0E04190 [SLC32A] (relation type not given).
Glycine is linked to HG536_0E04190 [SLC32A] (relation type not given).

[Genes]
HG536_0B04180: uncharacterized protein [K02677; EC 2.7.11.13]
HG536_0B03490: uncharacterized protein [K04345; EC 2.7.11.11]
HG536_0E05320: uncharacterized protein [K04345; EC 2.7.11.11]
HG536_0F00790: uncharacterized protein [K04630]
HG536_0A07320: uncharacterized protein [K04536]
HG536_0E04190: uncharacterized protein [K15015]

The pathway described above: Neuroactive ligand signaling - Torulaspora globosa
KEGG pathway tgb04082
Class: Environmental Information Processing > Signaling molecules and interaction
